L-proline biosynthesis in Cereibacter azotoformans

Class: Amino-acid biosynthesis. Proteins placed by automatic annotation (unreviewed entries).

Sub-pathway: L-glutamate 5-semialdehyde from L-glutamate
Step 1 of 2: glutamate 5-kinase (EC 2.7.2.11). Genes: proB (C8J28_13216, A0A2T5JPW7)
  L-glutamate + ATP = L-glutamyl 5-phosphate + ADP [RHEA:14877]
Step 2 of 2: glutamate-5-semialdehyde dehydrogenase (EC 1.2.1.41). Genes: proA (C8J28_13217, A0A2T5JPZ8)
  L-glutamate 5-semialdehyde + phosphate + NADP(+) = L-glutamyl 5-phosphate + NADPH + H(+) [RHEA:19541]

Sub-pathway: L-proline from L-glutamate 5-semialdehyde
Step 1 of 1: pyrroline-5-carboxylate reductase (EC 1.5.1.2). Genes: proC (C8J28_13716, A0A2T5JM83)
  L-proline + NAD(+) = (S)-1-pyrroline-5-carboxylate + NADH + 2 H(+) [RHEA:14105]
  L-proline + NADP(+) = (S)-1-pyrroline-5-carboxylate + NADPH + 2 H(+) [RHEA:14109]
